AMP biosynthesis via salvage pathway in Lysobacter daejeonensis GH1-9

Class: Purine metabolism. Proteins placed by automatic annotation (unreviewed entries).

Sub-pathway: AMP from ADP
Step 1 of 1: adenylate kinase (EC 2.7.4.3). Genes: adk (N800_02655, A0A0A0EWY0)
  AMP + ATP = 2 ADP [RHEA:12973]

Sub-pathway: AMP from adenine
Step 1 of 1: adenine phosphoribosyltransferase (EC 2.4.2.7). Genes: apt (N800_04135, A0A0A0ETU1)
  AMP + diphosphate = 5-phospho-alpha-D-ribose 1-diphosphate + adenine [RHEA:16609]
